A KEGG organism pathway
Organism: Pseudoxanthomonas winnipegensis (Prokaryotes > Bacteria > other Gammaproteobacteria > Pseudoxanthomonas)
Derived from the reference map by orthology, which does not show that the pathway is active here.

[Reaction sequence 1]
1) D-Glucose 1-phosphate => dTDP-glucose. dTTP + D-Glucose 1-phosphate <=> Diphosphate + dTDP-glucose (R02328, EC 2.7.7.24). Catalysed by glucose-1-phosphate thymidylyltransferase: rfbA (MWN52_02865).
2) dTDP-glucose => dTDP-4-oxo-6-deoxy-D-glucose. dTDP-glucose <=> dTDP-4-oxo-6-deoxy-D-glucose + H2O (R06513, EC 4.2.1.46). Catalysed by dTDP-glucose 4,6-dehydratase: rfbB (MWN52_02860).
3) dTDP-4-oxo-6-deoxy-D-glucose <=> dTDP-4-dehydro-beta-L-rhamnose (R06514, EC 5.1.3.13). Catalysed by dTDP-4-dehydrorhamnose 3,5-epimerase: rfbC (MWN52_02870), rfbC (MWN52_18715).
4) dTDP-4-dehydro-beta-L-rhamnose => dTDP-L-rhamnose. dTDP-L-rhamnose + NADP+ <=> dTDP-4-dehydro-beta-L-rhamnose + NADPH + H+ (R02777, EC 1.1.1.133). Catalysed by dTDP-4-dehydrorhamnose reductase: rfbD (MWN52_02875).

[Further reactions]
- D-Glucose 1-phosphate <=> D-Glucose 6-phosphate (R08639, EC 5.4.2.2). Catalysed by phosphomannomutase / phosphoglucomutase: MWN52_02885, MWN52_17105.
- 1D-myo-Inositol 3-phosphate => myo-Inositol. 1D-myo-Inositol 3-phosphate + H2O <=> myo-Inositol + Orthophosphate (R01187, EC 3.1.3.25). Catalysed by myo-inositol-1(or 4)-monophosphatase: MWN52_12495.
- D-Glucose => D-Glucose 6-phosphate. ATP + D-Glucose <=> ADP + D-Glucose 6-phosphate (R00299, EC 2.7.1.2). Catalysed by glucokinase: glk (MWN52_11385), MWN52_12070, MWN52_17480, MWN52_01725.

The pathway described above: Streptomycin biosynthesis - Pseudoxanthomonas winnipegensis
KEGG pathway pwi00521
Class: Metabolism > Biosynthesis of other secondary metabolites

[Modules complete in this genome]
- dTDP-L-Rha biosynthesis, Glc-1P => dTDP-L-Rha (M00793)
